Organism: Setaria viridis
Source: MapMan bin assignment (PLAZA 5.0)

Genes assigned to this bin (1):
- LOC117854932 (isocitrate dehydrogenase [NAD] catalytic subunit 5, mitochondrial)

MapMan bin: Cellular respiration > tricarboxylic acid cycle > isocitrate dehydrogenase heterodimer > catalytic component
Identifier: 2.3.3.1
Parent bin: Cellular respiration > tricarboxylic acid cycle > isocitrate dehydrogenase heterodimer
